A KEGG organism pathway
Organism: Streptomyces xanthii (Prokaryotes > Bacteria > Actinomycetota > Streptomyces)
Derived from the reference map by orthology, which does not show that the pathway is active here.

Reaction sequence 1:
(1) alpha-D-Glucose => alpha-D-Glucose 6-phosphate. ATP + alpha-D-Glucose <=> ADP + alpha-D-Glucose 6-phosphate (R01786, EC 2.7.1.2). Catalysed by glucokinase: IAG42_15965, IAG42_25985, IAG42_31765, IAG42_06755. Alternatively: Polyphosphate + alpha-D-Glucose <=> Polyphosphate + alpha-D-Glucose 6-phosphate (R02189, EC 2.7.1.63). Catalysed by polyphosphate glucokinase: IAG42_12470.
(2) alpha-D-Glucose 6-phosphate <=> D-Fructose 6-phosphate (R13199, EC 5.3.1.9). Catalysed by glucose-6-phosphate isomerase: pgi (IAG42_27230), pgi (IAG42_28610).
(3) D-Fructose 6-phosphate => D-Fructose 1,6-bisphosphate. ATP + D-Fructose 6-phosphate <=> ADP + D-Fructose 1,6-bisphosphate (R00756, EC 2.7.1.11). Catalysed by 6-phosphofructokinase 2: IAG42_00800; ATP-dependent phosphofructokinase / diphosphate-dependent phosphofructokinase: IAG42_30870, IAG42_10770.
(4) D-Fructose 1,6-bisphosphate <=> Glycerone phosphate + D-Glyceraldehyde 3-phosphate (R01068, EC 4.1.2.13). Catalysed by fructose-bisphosphate aldolase, class II: fbaA (IAG42_18800), IAG42_31860.
(5) Glycerone phosphate <=> D-Glyceraldehyde 3-phosphate. D-Glyceraldehyde 3-phosphate <=> Glycerone phosphate (R01015, EC 5.3.1.1). Catalysed by triosephosphate isomerase (TIM): IAG42_27215.
(6) D-Glyceraldehyde 3-phosphate <=> 3-Phospho-D-glyceroyl phosphate. D-Glyceraldehyde 3-phosphate + Orthophosphate + NAD+ <=> 3-Phospho-D-glyceroyl phosphate + NADH + H+ (R01061, EC 1.2.1.12). Catalysed by glyceraldehyde 3-phosphate dehydrogenase (phosphorylating): gap (IAG42_27205), gap (IAG42_32925), IAG42_05010.
(7) 3-Phospho-D-glyceroyl phosphate <=> 3-Phospho-D-glycerate. ATP + 3-Phospho-D-glycerate <=> ADP + 3-Phospho-D-glyceroyl phosphate (R01512, EC 2.7.2.3). Catalysed by phosphoglycerate kinase: IAG42_27210.
(8) 3-Phospho-D-glycerate <=> 2-Phospho-D-glycerate. 2-Phospho-D-glycerate <=> 3-Phospho-D-glycerate (R01518, EC 5.4.2.11). Catalysed by 2,3-bisphosphoglycerate-dependent phosphoglycerate mutase: IAG42_16200.
(9) 2-Phospho-D-glycerate <=> Phosphoenolpyruvate. 2-Phospho-D-glycerate <=> Phosphoenolpyruvate + H2O (R00658, EC 4.2.1.11). Catalysed by enolase 1/2/3: eno (IAG42_20875).
(10) Phosphoenolpyruvate => Pyruvate. ATP + Pyruvate <=> ADP + Phosphoenolpyruvate (R00200, EC 2.7.1.40). Catalysed by pyruvate kinase: pyk (IAG42_26775), pyk (IAG42_10785).

Reaction sequence 2:
(1) Oxaloacetate => Phosphoenolpyruvate. GTP + Oxaloacetate <=> GDP + Phosphoenolpyruvate + CO2 (R00431, EC 4.1.1.32). Catalysed by phosphoenolpyruvate carboxykinase (GTP): IAG42_12855. Alternatively: ITP + Oxaloacetate <=> IDP + Phosphoenolpyruvate + CO2 (R00726, EC 4.1.1.32). Catalysed by phosphoenolpyruvate carboxykinase (GTP): IAG42_12855.
(2) Phosphoenolpyruvate <=> 2-Phospho-D-glycerate. Reaction R00658 (eno), as in step 9 of reaction sequence 1.
(3) 2-Phospho-D-glycerate <=> 3-Phospho-D-glycerate. Reaction R01518 (IAG42_16200), as in step 8 of reaction sequence 1.
(4) 3-Phospho-D-glycerate <=> 3-Phospho-D-glyceroyl phosphate. Reaction R01512 (IAG42_27210), as in step 7 of reaction sequence 1.
(5) 3-Phospho-D-glyceroyl phosphate <=> D-Glyceraldehyde 3-phosphate. Reaction R01061 (gap, IAG42_05010), as in step 6 of reaction sequence 1.
(6) D-Glyceraldehyde 3-phosphate <=> Glycerone phosphate. Reaction R01015 (IAG42_27215), as in step 5 of reaction sequence 1.
(7) Glycerone phosphate + D-Glyceraldehyde 3-phosphate <=> D-Fructose 1,6-bisphosphate. Reaction R01068 (fbaA, IAG42_31860), as in step 4 of reaction sequence 1.
(8) D-Fructose 1,6-bisphosphate => D-Fructose 6-phosphate. D-Fructose 1,6-bisphosphate + H2O <=> D-Fructose 6-phosphate + Orthophosphate (R00762, EC 3.1.3.11). Catalysed by fructose-1,6-bisphosphatase II: glpX (IAG42_12505).

Reaction sequence 3:
(1) Pyruvate + Thiamin diphosphate => 2-(alpha-Hydroxyethyl)thiamine diphosphate. Pyruvate + Thiamin diphosphate <=> 2-(alpha-Hydroxyethyl)thiamine diphosphate + CO2 (R00014, EC 1.2.4.1). Catalysed by pyruvate dehydrogenase E1 component: aceE (IAG42_24645), aceE (IAG42_25725).
(2) 2-(alpha-Hydroxyethyl)thiamine diphosphate + Enzyme N6-(lipoyl)lysine <=> [Dihydrolipoyllysine-residue acetyltransferase] S-acetyldihydrolipoyllysine + Thiamin diphosphate (R03270, EC 1.2.4.1). Catalysed by pyruvate dehydrogenase E1 component: aceE.
(3) [Dihydrolipoyllysine-residue acetyltransferase] S-acetyldihydrolipoyllysine <=> Acetyl-CoA + Enzyme N6-(dihydrolipoyl)lysine. Acetyl-CoA + Enzyme N6-(dihydrolipoyl)lysine <=> CoA + [Dihydrolipoyllysine-residue acetyltransferase] S-acetyldihydrolipoyllysine (R02569, EC 2.3.1.12). Catalysed by pyruvate dehydrogenase E2 component (dihydrolipoyllysine-residue acetyltransferase): sucB (IAG42_25735).
* Alternative to steps 1-3: Pyruvate => Acetyl-CoA. Pyruvate + CoA + NAD+ <=> Acetyl-CoA + CO2 + NADH + H+ (R00209, EC 1.2.1.104). Catalysed by pyruvate dehydrogenase E1 component: aceE; dihydrolipoyl dehydrogenase: lpdA (IAG42_25740), lpdA (IAG42_04755); pyruvate dehydrogenase E2 component (dihydrolipoyllysine-residue acetyltransferase): sucB. Alternatively: 2 Reduced ferredoxin + Acetyl-CoA + CO2 + 2 H+ <=> 2 Oxidized ferredoxin + Pyruvate + CoA (R01196, EC 1.2.7.11). Catalysed by 2-oxoglutarate/2-oxoacid ferredoxin oxidoreductase subunit alpha: IAG42_22310, IAG42_14610; 2-oxoglutarate/2-oxoacid ferredoxin oxidoreductase subunit beta: IAG42_22315, IAG42_14615.
(4) Enzyme N6-(dihydrolipoyl)lysine <=> Enzyme N6-(lipoyl)lysine. Enzyme N6-(dihydrolipoyl)lysine + NAD+ <=> Enzyme N6-(lipoyl)lysine + NADH + H+ (R07618, EC 1.8.1.4). Catalysed by dihydrolipoyl dehydrogenase: lpdA.

Further reactions:
* alpha-D-Glucose <=> beta-D-Glucose (R01602, EC 5.1.3.3). Catalysed by aldose 1-epimerase: IAG42_18790, IAG42_24495, IAG42_24560, IAG42_33895.
* beta-D-Glucose => beta-D-Glucose 6-phosphate. ATP + beta-D-Glucose <=> ADP + beta-D-Glucose 6-phosphate (R01600, EC 2.7.1.2). Catalysed by glucokinase: IAG42_15965, IAG42_25985, IAG42_31765, IAG42_06755.
* beta-D-Glucose => beta-D-Glucose 6-phosphate. Polyphosphate + beta-D-Glucose <=> Polyphosphate + beta-D-Glucose 6-phosphate (R02187, EC 2.7.1.63). Catalysed by polyphosphate glucokinase: IAG42_12470.
* alpha-D-Glucose 6-phosphate <=> beta-D-Glucose 6-phosphate (R02739, EC 5.3.1.9). Catalysed by glucose-6-phosphate isomerase: pgi.
* alpha-D-Glucose 6-phosphate <=> beta-D-Fructose 6-phosphate (R02740, EC 5.3.1.9). Catalysed by glucose-6-phosphate isomerase: pgi.
* D-Fructose 6-phosphate <=> D-Fructose 1,6-bisphosphate. Diphosphate + D-Fructose 6-phosphate <=> Orthophosphate + D-Fructose 1,6-bisphosphate (R00764, EC 2.7.1.90). Catalysed by ATP-dependent phosphofructokinase / diphosphate-dependent phosphofructokinase: IAG42_30870, IAG42_10770.
* Pyruvate <=> Phosphoenolpyruvate. ATP + Pyruvate + H2O <=> AMP + Phosphoenolpyruvate + Orthophosphate (R00199, EC 2.7.9.2). Catalysed by pyruvate, water dikinase: ppsA (IAG42_00810).
* Pyruvate <=> Phosphoenolpyruvate. ATP + Pyruvate + Orthophosphate <=> AMP + Phosphoenolpyruvate + Diphosphate (R00206, EC 2.7.9.1). Catalysed by pyruvate, orthophosphate dikinase: IAG42_24180.
* Acetyl-CoA => Acetate. ATP + Acetate + CoA <=> ADP + Acetyl-CoA + Orthophosphate (R00229, EC 6.2.1.13). Catalysed by acetate---CoA ligase (ADP-forming): IAG42_15235.
* Acetate => Acetyl-CoA. ATP + Acetate + CoA <=> AMP + Diphosphate + Acetyl-CoA (R00235, EC 6.2.1.1). Catalysed by acetyl-CoA synthetase: acs (IAG42_19300), IAG42_37150, IAG42_07065.
* Acetaldehyde <=> Acetate. Acetaldehyde + NAD+ + H2O <=> Acetate + NADH + H+ (R00710, EC 1.2.1.3). Catalysed by aldehyde dehydrogenase (NAD+): IAG42_19505, IAG42_24980, IAG42_28415, IAG42_03465, IAG42_13135.
* Acetaldehyde <=> Acetate. Acetaldehyde + NADP+ + H2O <=> Acetate + NADPH + H+ (R00711, EC 1.2.1.-). Catalysed by aldehyde dehydrogenase: IAG42_02190.
* Ethanol <=> Acetaldehyde. Ethanol + NADP+ <=> Acetaldehyde + NADPH + H+ (R00746, EC 1.1.1.2). Catalysed by alcohol dehydrogenase (NADP+): IAG42_12990.
* Ethanol <=> Acetaldehyde. Ethanol + NAD+ <=> Acetaldehyde + NADH + H+ (R00754, EC 1.1.1.1). Catalysed by S-(hydroxymethyl)glutathione dehydrogenase / alcohol dehydrogenase: IAG42_25120; alcohol dehydrogenase, propanol-preferring: IAG42_31455, IAG42_01820.
* D-Glucose 1-phosphate <=> alpha-D-Glucose 6-phosphate (R00959, EC 5.4.2.2). Catalysed by phosphoglucomutase: IAG42_01900.
* D-Glucose => alpha-D-Glucose 6-phosphate. Protein N(pi)-phospho-L-histidine + D-Glucose <=> Protein histidine + alpha-D-Glucose 6-phosphate (R02738, EC 2.7.1.199). Catalysed by sugar PTS system EIIA component: IAG42_30150.
* Salicin => Salicin 6-phosphate. Protein N(pi)-phospho-L-histidine + Salicin <=> Protein histidine + Salicin 6-phosphate (R04394, EC 2.7.1.-). Catalysed by sugar PTS system EIIA component: IAG42_30150.
* Salicin 6-phosphate => beta-D-Glucose 6-phosphate. Salicin 6-phosphate + H2O <=> Salicyl alcohol + beta-D-Glucose 6-phosphate (R05134, EC 3.2.1.86). Catalysed by 6-phospho-beta-glucosidase: IAG42_23290, IAG42_05670.
* Arbutin => Arbutin 6-phosphate. Protein N(pi)-phospho-L-histidine + Arbutin <=> Protein histidine + Arbutin 6-phosphate (R05132, EC 2.7.1.-). Catalysed by sugar PTS system EIIA component: IAG42_30150.
* Arbutin 6-phosphate => beta-D-Glucose 6-phosphate. Arbutin 6-phosphate + H2O <=> Hydroquinone + beta-D-Glucose 6-phosphate (R05133, EC 3.2.1.86). Catalysed by 6-phospho-beta-glucosidase: IAG42_23290, IAG42_05670.

Name of this pathway: Glycolysis / Gluconeogenesis - Streptomyces xanthii
KEGG pathway sxn00010
Class: Metabolism > Carbohydrate metabolism

Glycolysis is the process of converting glucose into pyruvate and generating small amounts of ATP (energy) and NADH (reducing power). It is a central pathway that produces important precursor metabolites: six-carbon compounds of glucose-6P and fructose-6P and three-carbon compounds of glycerone-P, glyceraldehyde-3P, glycerate-3P, phosphoenolpyruvate, and pyruvate. Acetyl-CoA, another important precursor metabolite, is produced by oxidative decarboxylation of pyruvate. When the enzyme genes of this pathway are examined in completely sequenced genomes, the reaction steps of three-carbon compounds from glycerone-P to pyruvate form a conserved core module, which is found in almost all organisms and which sometimes contains operon structures in bacterial genomes. Gluconeogenesis is a synthesis pathway of glucose from noncarbohydrate precursors. It is essentially a reversal of glycolysis with minor variations of alternative paths.

Modules complete in this genome:
* Glycolysis, core module involving three-carbon compounds (M00002)
* Gluconeogenesis, oxaloacetate => fructose-6P (M00003)
* Glycolysis (Embden-Meyerhof pathway), glucose => pyruvate (M00001)
* Pyruvate oxidation, pyruvate => acetyl-CoA (M00307)
